# Starch and sucrose metabolism - Lutibacter profundi
KEGG pathway lut00500
Organism: Lutibacter profundi (Prokaryotes > Bacteria > Bacteroidota > Lutibacter)
Derived from the reference map by orthology, which does not show that the pathway is active here.
Class: Metabolism > Carbohydrate metabolism

[Reactions]
* ADP-glucose => Amylose. ADP-glucose + Amylose <=> ADP + Amylose (R02421, EC 2.4.1.21). Catalysed by starch synthase: Lupro_08100.
* D-Glucose 1-phosphate <=> D-Glucose 6-phosphate (R08639, EC 5.4.2.2). Catalysed by phosphoglucomutase: Lupro_03945.
* alpha,alpha-Trehalose => D-Glucose + beta-D-Glucose 1-phosphate. alpha,alpha-Trehalose + Orthophosphate <=> D-Glucose + beta-D-Glucose 1-phosphate (R02727, EC 2.4.1.64). Catalysed by alpha,alpha-trehalose phosphorylase: Lupro_07220.
* beta-D-Glucose 1-phosphate <=> D-Glucose 6-phosphate (R11310, EC 5.4.2.6). Catalysed by beta-phosphoglucomutase: Lupro_07225, Lupro_12210.
* D-Glucose 6-phosphate <=> D-Fructose 6-phosphate (R00771, EC 5.3.1.9). Catalysed by glucose-6-phosphate isomerase: pgi (Lupro_09560).
* Starch <=> Dextrin + Maltose (R02112, EC 3.2.1.1). Catalysed by alpha-amylase: Lupro_04465.
* Maltose => D-Glucose + beta-D-Glucose 1-phosphate. Maltose + Orthophosphate <=> D-Glucose + beta-D-Glucose 1-phosphate (R01555, EC 2.4.1.8). Catalysed by maltose phosphorylase: Lupro_12215.
* Maltodextrin => Maltose. Maltodextrin + H2O <=> Maltose (R11262, EC 3.2.1.1). Catalysed by alpha-amylase: Lupro_04465.
